Tetrahydrofolate interconversion in Porphyromonas loveana

Class: One-carbon metabolism. Proteins placed by automatic annotation (unreviewed entries).

Member: glycine hydroxymethyltransferase (EC 2.1.2.1). Genes: glyA (C7382_11917, A0A2U1F4C2)
  (6R)-5,10-methylene-5,6,7,8-tetrahydrofolate + glycine + H2O = (6S)-5,6,7,8-tetrahydrofolate + L-serine [RHEA:15481]
Member: formate--tetrahydrofolate ligase (EC 6.3.4.3). Genes: fhs (C7382_10394, A0A2U1FML2)
  (6S)-5,6,7,8-tetrahydrofolate + formate + ATP = (6R)-10-formyltetrahydrofolate + ADP + phosphate [RHEA:20221]
Member: methylenetetrahydrofolate dehydrogenase (NADP(+)) (EC 1.5.1.5); methenyltetrahydrofolate cyclohydrolase (EC 3.5.4.9). Genes: folD (C7382_103171, A0A2U1FMT3)
  (6R)-5,10-methylene-5,6,7,8-tetrahydrofolate + NADP(+) = (6R)-5,10-methenyltetrahydrofolate + NADPH [RHEA:22812]
  (6R)-5,10-methenyltetrahydrofolate + H2O = (6R)-10-formyltetrahydrofolate + H(+) [RHEA:23700]
